Pathway: Pentose phosphate pathway - Cyanobium sp. NIES-981
KEGG pathway cyi00030
Organism: Cyanobium sp. NIES-981 (Prokaryotes > Bacteria > Cyanobacteriota > Cyanobium)
The steps and any description are KEGG's general ones. This genome's genes are matched to them by orthology.
Class: Metabolism > Carbohydrate metabolism

[Pentose phosphate pathway (Pentose phosphate cycle) (module M00004, complete in this genome)]
1) beta-D-Glucose 6-phosphate => D-Glucono-1,5-lactone 6-phosphate. beta-D-Glucose 6-phosphate + NADP+ <=> D-Glucono-1,5-lactone 6-phosphate + NADPH + H+ (R02736, EC 1.1.1.363, 1.1.1.49). Catalysed by glucose-6-phosphate 1-dehydrogenase: zwf (CBM981_1214). Alternatively: beta-D-Glucose 6-phosphate + NAD+ <=> D-Glucono-1,5-lactone 6-phosphate + NADH + H+ (R10907, EC 1.1.1.363). Catalysed by glucose-6-phosphate 1-dehydrogenase: zwf.
2) D-Glucono-1,5-lactone 6-phosphate => 6-Phospho-D-gluconate. D-Glucono-1,5-lactone 6-phosphate + H2O <=> 6-Phospho-D-gluconate (R02035, EC 3.1.1.31). Catalysed by 6-phosphogluconolactonase: pgl (CBM981_0608).
3) 6-Phospho-D-gluconate => D-Ribulose 5-phosphate. 6-Phospho-D-gluconate + NADP+ <=> D-Ribulose 5-phosphate + CO2 + NADPH + H+ (R01528, EC 1.1.1.44). Catalysed by 6-phosphogluconate dehydrogenase: gnd (CBM981_0609). Alternatively: 6-Phospho-D-gluconate + NAD+ <=> D-Ribulose 5-phosphate + CO2 + NADH + H+ (R10221, EC 1.1.1.343). Catalysed by 6-phosphogluconate dehydrogenase: gnd.
4) D-Ribulose 5-phosphate <=> D-Xylulose 5-phosphate (R01529, EC 5.1.3.1). Catalysed by ribulose-phosphate 3-epimerase: rpe (CBM981_0613).
5) From the product of step 3: D-Ribulose 5-phosphate <=> D-Ribose 5-phosphate. D-Ribose 5-phosphate <=> D-Ribulose 5-phosphate (R01056, EC 5.3.1.6). Catalysed by ribose 5-phosphate isomerase A: rpiA (CBM981_2930).
6) D-Ribose 5-phosphate + D-Xylulose 5-phosphate <=> Sedoheptulose 7-phosphate + D-Glyceraldehyde 3-phosphate. Sedoheptulose 7-phosphate + D-Glyceraldehyde 3-phosphate <=> D-Ribose 5-phosphate + D-Xylulose 5-phosphate (R01641, EC 2.2.1.1). Catalysed by transketolase: tktA (CBM981_2273).
7) Sedoheptulose 7-phosphate + D-Glyceraldehyde 3-phosphate <=> D-Erythrose 4-phosphate + D-Fructose 6-phosphate (R08575, EC 2.2.1.2). Catalysed by transaldolase: talB (CBM981_0824).
8) D-Erythrose 4-phosphate + D-Xylulose 5-phosphate <=> D-Fructose 6-phosphate + D-Glyceraldehyde 3-phosphate. D-Fructose 6-phosphate + D-Glyceraldehyde 3-phosphate <=> D-Erythrose 4-phosphate + D-Xylulose 5-phosphate (R01067, EC 2.2.1.1). Catalysed by transketolase: tktA.
9) D-Fructose 6-phosphate <=> alpha-D-Glucose 6-phosphate. alpha-D-Glucose 6-phosphate <=> D-Fructose 6-phosphate (R13199, EC 5.3.1.9). Catalysed by glucose-6-phosphate isomerase: pgi (CBM981_0501).
10) alpha-D-Glucose 6-phosphate <=> beta-D-Glucose 6-phosphate (R02739, EC 5.3.1.9). Catalysed by glucose-6-phosphate isomerase: pgi.

[Further reactions]
- D-Fructose 1,6-bisphosphate <=> D-Glyceraldehyde 3-phosphate. D-Fructose 1,6-bisphosphate <=> Glycerone phosphate + D-Glyceraldehyde 3-phosphate (R01068, EC 4.1.2.13). Catalysed by fructose-bisphosphate aldolase, class I: CBM981_0413; fructose-bisphosphate aldolase, class II: fbaA (CBM981_0251).
- 2-Dehydro-3-deoxy-6-phospho-D-gluconate <=> D-Glyceraldehyde 3-phosphate + Pyruvate (R05605, EC 4.1.2.14). Catalysed by 2-dehydro-3-deoxyphosphogluconate aldolase / (4S)-4-hydroxy-2-oxoglutarate aldolase: CBM981_1923.
- D-Ribose 5-phosphate <=> 5-Phospho-alpha-D-ribose 1-diphosphate. ATP + D-Ribose 5-phosphate <=> AMP + 5-Phospho-alpha-D-ribose 1-diphosphate (R01049, EC 2.7.6.1). Catalysed by ribose-phosphate pyrophosphokinase: prsA (CBM981_1205).
- D-Xylulose 5-phosphate => D-Glyceraldehyde 3-phosphate. D-Xylulose 5-phosphate + Orthophosphate <=> Acetyl phosphate + D-Glyceraldehyde 3-phosphate + H2O (R01621, EC 4.1.2.9). Catalysed by xylulose-5-phosphate/fructose-6-phosphate phosphoketolase: CBM981_2261.
- D-Fructose 1,6-bisphosphate => D-Fructose 6-phosphate. D-Fructose 1,6-bisphosphate + H2O <=> D-Fructose 6-phosphate + Orthophosphate (R00762, EC 3.1.3.11). Catalysed by fructose-1,6-bisphosphatase II / sedoheptulose-1,7-bisphosphatase: CBM981_0612.
- alpha-D-Glucose 6-phosphate <=> beta-D-Fructose 6-phosphate (R02740, EC 5.3.1.9). Catalysed by glucose-6-phosphate isomerase: pgi.
- D-Glucono-1,5-lactone => D-Gluconic acid. D-Glucono-1,5-lactone + H2O <=> D-Gluconic acid (R01519, EC 3.1.1.17). Catalysed by gluconolactonase: CBM981_1651.
- D-Ribose <=> D-Ribose 5-phosphate. ATP + D-Ribose <=> ADP + D-Ribose 5-phosphate (R01051, EC 2.7.1.15). Catalysed by ribokinase: rbsK (CBM981_0525).
- alpha-D-Ribose 1-phosphate <=> D-Ribose 5-phosphate (R01057, EC 5.4.2.2). Catalysed by phosphoglucomutase: pgm (CBM981_3049).
- 2-Deoxy-D-ribose 5-phosphate <=> D-Glyceraldehyde 3-phosphate. 2-Deoxy-D-ribose 5-phosphate <=> D-Glyceraldehyde 3-phosphate + Acetaldehyde (R01066, EC 4.1.2.4). Catalysed by deoxyribose-phosphate aldolase: deoC (CBM981_2761).
- Deoxyribose <=> 2-Deoxy-D-ribose 5-phosphate. 2-Deoxy-D-ribose 5-phosphate + ADP <=> Deoxyribose + ATP (R02750, EC 2.7.1.15). Catalysed by ribokinase: rbsK.

[Modules complete in this genome]
- Pentose phosphate pathway (Pentose phosphate cycle) (M00004)
- PRPP biosynthesis, ribose-5P => PRPP (M00005)
- Pentose phosphate pathway, oxidative phase, glucose-6P => ribulose-5P (M00006)
- Pentose phosphate pathway, non-oxidative phase, fructose-6P => ribose-5P (M00007)
